Iron-sulfur cluster biosynthesis in Fusarium tricinctum

Class: Cofactor biosynthesis. Proteins placed by automatic annotation (unreviewed entries).

Other members. Genes: BKA59DRAFT_551002 (A0A8K0S597)
